One subsystem of EMBL GEMs Lawsonella clevelandensis X1036, a genome-scale metabolic model of Lawsonella clevelandensis X1036: 22 reactions and 12 genes.
The model file names no subsystems; reactions are grouped by the subsystem or pathway that their identifiers have in BiGG, VMH, KEGG or MetaCyc, so a group may be only a fragment of its pathway.

1. 23dhbsz3  Fe III import
   H+ [periplasm] + 2-3-dihydroxybenzoylserine trimer-Fe-III [extracellular space] => H+ [cytosol] + 2-3-dihydroxybenzoylserine trimer-Fe-III [periplasm]

2. 23dhbsz3 Fe III transport via ABC system periplasm
   ATP [cytosol] + H2O [cytosol] + 2-3-dihydroxybenzoylserine trimer-Fe-III [periplasm] => ADP [cytosol] + H+ [cytosol] + Phosphate [cytosol] + 2-3-dihydroxybenzoylserine trimer-Fe-III [cytosol]

3. Fe3dhbzs3 Fe III reduction and offloading
   Reduced riboflavin + 2 2-3-dihydroxybenzoylserine trimer-Fe-III => 2 Fe2+ + 2 H+ + Riboflavin + 2 2-3-dihydroxybenzoylserine trimer  (cytosol)

4. 23DHBS polymer hydrolase
   H2O + 2-3-dihydroxybenzoylserine trimer => 2,3-dihydroxybenzoylserine + 2-3-dihydroxybenzoylserine dimer  (cytosol)

5. 23DHBS polymer hydrolase
   H2O + 2-3-dihydroxybenzoylserine dimer => 2 2,3-dihydroxybenzoylserine  (cytosol)

6. Iron (Fe+2) transport out via proton antiport (periplasm)
   Fe2+ [cytosol] + H+ [periplasm] => H+ [cytosol] + Fe2+ [periplasm]
   Genes: WP_082346592.1

7. Iron (II) transport via ABC system (periplasm)
   ATP [cytosol] + H2O [cytosol] + Fe2+ [periplasm] => ADP [cytosol] + Fe2+ [cytosol] + H+ [cytosol] + Phosphate [cytosol]
   Genes: obgE [WP_053962418_1] or WP_082345498.1

8. Ferroxidase, EC 1.16.3.1
   4 Fe2+ + 4 H+ + O2 => 4 Fe3+ + 2 H2O  (periplasm)

9. Enterochelin transport (secretion periplasm)
   Enterochelin [periplasm] + H+ [periplasm] => H+ [cytosol] + Enterochelin [extracellular space]
   Genes: WP_063665853.1

10. Ferrioxamine Fe III reduction and offloading
   Reduced riboflavin + 2 Ferrioxamine-E-fe => 2 Fe2+ + 2 H+ + Riboflavin + 2 Ferrioxamine-E  (cytosol)

11. Potassium transport in via proton symport (periplasm)
   H+ [periplasm] + Potassium [periplasm] => H+ [cytosol] + Potassium [cytosol]
   Genes: IY73_RS00675 [WP_053978663_1]

12. Magnesium (Mg+2) ABC transporter (ubtake, periplasm), EC 3.6.3.2
   ATP [cytosol] + H2O [cytosol] + Magnesium [periplasm] => ADP [cytosol] + H+ [cytosol] + Magnesium [cytosol] + Phosphate [cytosol]
   Genes: IY73_RS01720 [WP_053978741_1] or IY73_RS02335 [WP_082346528_1]

13. Ammonia reversible transport (periplasm)
   Ammonium [periplasm] <=> Ammonium [cytosol]
   Genes: none (spontaneous)

14. O2 transport via diffusion (periplasm)
   O2 [periplasm] <=> O2 [cytosol]
   Genes: none (spontaneous)

15. Cobalt (Co+2) transport out via proton antiport (periplasm)
   Co2+ [cytosol] + H+ [periplasm] => H+ [cytosol] + Co2+ [periplasm]
   Genes: IY73_RS07005 [WP_053979136_1] or WP_082346592.1

16. Cobalt transport in via permease (no H+)
   Co2+ [periplasm] => Co2+ [cytosol]

17. Manganese (Mn+2) transport out via proton antiport (periplasm)
   Mn2+ [cytosol] + H+ [periplasm] => H+ [cytosol] + Mn2+ [periplasm]
   Genes: IY73_RS07005 [WP_053979136_1] or WP_082346592.1

18. Manganese Mn2 transport via ABC system periplasm, EC 3.6.3.35
   ATP [cytosol] + H2O [cytosol] + Mn2+ [periplasm] => ADP [cytosol] + H+ [cytosol] + Mn2+ [cytosol] + Phosphate [cytosol]
   Genes: IY73_RS03560 [WP_053961861_1] and IY73_RS03555 [WP_063665748_1] and IY73_RS03545 [WP_082345377_1] and WP_082346546.1

19. Nickle (Ni+2) transport out via proton antiport (periplasm)
   Nickel [cytosol] + H+ [periplasm] => H+ [cytosol] + Nickel [periplasm]
   Genes: IY73_RS07005 [WP_053979136_1] or WP_082346592.1

20. Nickel (+2) transport in via permease (no H+)
   Nickel [periplasm] => Nickel [cytosol]

21. Zinc (Zn+2) transport out via proton antiport (periplasm)
   Zinc [cytosol] + H+ [periplasm] => H+ [cytosol] + Zinc [periplasm]
   Genes: IY73_RS07005 [WP_053979136_1] or WP_082346592.1

22. Zinc transport in via permease (no H+)
   Zinc [periplasm] => Zinc [cytosol]

Genes: IY73_RS07005, WP_082346592.1, obgE, WP_082345498.1, WP_063665853.1, IY73_RS00675, IY73_RS01720, IY73_RS02335, IY73_RS03560, IY73_RS03555, IY73_RS03545, WP_082346546.1

Subsystem: Inorganic Ion Transport and Metabolism